A KEGG organism pathway
Organism: Odoribacter splanchnicus (Prokaryotes > Bacteria > Bacteroidota > Odoribacter)
Derived from the reference map by orthology, which does not show that the pathway is active here.

[Genes]
* Odosp_2314: preprotein translocase, SecY subunit [K03076]
* Odosp_1970: preprotein translocase, SecE subunit [K03073]
* Odosp_2375: preprotein translocase, SecG subunit [K03075]
* Odosp_3282: protein-export membrane protein SecD [K12257]
* Odosp_3562: preprotein translocase, YajC subunit [K03210]
* Odosp_3475: Membrane protein oxaA [K03217]
* Odosp_0470: Protein translocase subunit secA [K03070; EC 7.4.2.8]
* Odosp_3393: signal recognition particle protein [K03106; EC 3.6.5.4]
* Odosp_R0067: RNA component of signal recognition particle [K01983]
* Odosp_1587: signal recognition particle-docking protein FtsY [K03110]
* Odosp_0172: Sec-independent protein translocase protein tatA/E-like protein [K03116]
* Odosp_0171: Sec-independent protein translocase, TatC subunit [K03118]
* Odosp_0408: signal peptidase I [K03100; EC 3.4.21.89]
* Odosp_1326: signal peptidase I [K03100; EC 3.4.21.89]
* Odosp_2485: Lipoprotein signal peptidase [K03101; EC 3.4.23.36]

The pathway described above: Protein export - Odoribacter splanchnicus
KEGG pathway osp03060
Class: Genetic Information Processing > Folding, sorting and degradation
